Organism: Flavihumibacter solisilvae. Proteins placed by automatic annotation (unreviewed entries).

Other members. Genes: OI18_05025 (A0A0C1LJT9)

Pathway: UDP-alpha-D-xylose biosynthesis (nucleotide-sugar biosynthesis) in Flavihumibacter solisilvae.
